MapMan bin: Coenzyme metabolism > chlorophyll metabolism > chlorophyll biosynthesis > de novo phytyl-diphosphate biosynthesis > geranylgeranyl reductase (CHLP)
Species: Fragaria vesca
Database: MapMan bin assignment (PLAZA 5.0)
Identifier: 7.13.1.8.1
Parent bin: Coenzyme metabolism > chlorophyll metabolism > chlorophyll biosynthesis > de novo phytyl-diphosphate biosynthesis

Genes assigned to this bin (2):
- FvH4_5g14870
- FvH4_7g06120
